# Amino sugar and nucleotide sugar metabolism - Brucella ceti TE28753-12
KEGG pathway bcee00520
Organism: Brucella ceti TE28753-12 (Prokaryotes > Bacteria > Alphaproteobacteria > Brucella)
Derived from the reference map by orthology, which does not show that the pathway is active here.
Only part of this genome's gene assignments is listed here.
Class: Metabolism > Glycan biosynthesis and metabolism

## UDP-MurNAc biosynthesis, Fru-6P => UDP-MurNAc (module M00995, complete in this genome)
Step 1: D-Fructose 6-phosphate => D-Glucosamine 6-phosphate. L-Glutamine + D-Fructose 6-phosphate <=> L-Glutamate + D-Glucosamine 6-phosphate (R00768, EC 2.6.1.16). Catalysed by glutamine---fructose-6-phosphate transaminase (isomerizing): V568_200428, V568_200766.
Step 2: D-Glucosamine 6-phosphate <=> alpha-D-Glucosamine 1-phosphate. alpha-D-Glucosamine 1-phosphate <=> D-Glucosamine 6-phosphate (R02060, EC 5.4.2.10). Catalysed by phosphoglucosamine mutase: glmM (V568_100372).
Step 3: alpha-D-Glucosamine 1-phosphate => N-Acetyl-alpha-D-glucosamine 1-phosphate. Acetyl-CoA + alpha-D-Glucosamine 1-phosphate <=> CoA + N-Acetyl-alpha-D-glucosamine 1-phosphate (R05332, EC 2.3.1.157). Catalysed by bifunctional UDP-N-acetylglucosamine pyrophosphorylase / glucosamine-1-phosphate N-acetyltransferase: glmU (V568_200765).
Step 4: N-Acetyl-alpha-D-glucosamine 1-phosphate => UDP-N-acetyl-alpha-D-glucosamine. UTP + N-Acetyl-alpha-D-glucosamine 1-phosphate <=> Diphosphate + UDP-N-acetyl-alpha-D-glucosamine (R00416, EC 2.7.7.23). Catalysed by bifunctional UDP-N-acetylglucosamine pyrophosphorylase / glucosamine-1-phosphate N-acetyltransferase: glmU.
Step 5: UDP-N-acetyl-alpha-D-glucosamine => UDP-N-acetyl-3-(1-carboxyvinyl)-D-glucosamine. Phosphoenolpyruvate + UDP-N-acetyl-alpha-D-glucosamine <=> UDP-N-acetyl-3-(1-carboxyvinyl)-D-glucosamine + Orthophosphate (R00660, EC 2.5.1.7). Catalysed by UDP-N-acetylglucosamine 1-carboxyvinyltransferase: V568_101894.
Step 6: UDP-N-acetyl-3-(1-carboxyvinyl)-D-glucosamine => UDP-N-acetylmuramate. UDP-N-acetylmuramate + NAD+ <=> UDP-N-acetyl-3-(1-carboxyvinyl)-D-glucosamine + NADH + H+ (R03191, EC 1.3.1.98). Catalysed by UDP-N-acetylmuramate dehydrogenase: V568_100637. Alternatively: UDP-N-acetylmuramate + NADP+ <=> UDP-N-acetyl-3-(1-carboxyvinyl)-D-glucosamine + NADPH + H+ (R03192, EC 1.3.1.98). Catalysed by UDP-N-acetylmuramate dehydrogenase: V568_100637.

## UDP-Glc biosynthesis, Glc => UDP-Glc (module M00549, complete in this genome)
Step 1: alpha-D-Glucose => alpha-D-Glucose 6-phosphate. ATP + alpha-D-Glucose <=> ADP + alpha-D-Glucose 6-phosphate (R01786, EC 2.7.1.2). Catalysed by glucokinase: glk (V568_200276).
Step 2: alpha-D-Glucose 6-phosphate <=> D-Glucose 1-phosphate. D-Glucose 1-phosphate <=> alpha-D-Glucose 6-phosphate (R00959, EC 5.4.2.2). Catalysed by phosphoglucomutase: V568_102149.
Step 3: D-Glucose 1-phosphate <=> UDP-glucose. UTP + D-Glucose 1-phosphate <=> Diphosphate + UDP-glucose (R00289, EC 2.7.7.9). Catalysed by UTP--glucose-1-phosphate uridylyltransferase: V568_200025.

## GDP-D-Rha4N biosynthesis, Fru-6P => GDP-D-Rha4N (module M01006, complete in this genome)
Step 1: D-Fructose 6-phosphate <=> D-Mannose 6-phosphate. D-Mannose 6-phosphate <=> D-Fructose 6-phosphate (R00772, EC 5.3.1.8). Catalysed by mannose-1-phosphate guanylyltransferase / mannose-6-phosphate isomerase: V568_201014.
Step 2: D-Mannose 6-phosphate <=> D-Mannose 1-phosphate (R01818, EC 5.4.2.8). Catalysed by phosphomannomutase: V568_201013.
Step 3: D-Mannose 1-phosphate <=> GDP-mannose. GTP + D-Mannose 1-phosphate <=> Diphosphate + GDP-mannose (R00885, EC 2.7.7.13). Catalysed by mannose-1-phosphate guanylyltransferase: V568_101596; mannose-1-phosphate guanylyltransferase / mannose-6-phosphate isomerase: V568_201014.
Step 4: GDP-mannose => GDP-4-dehydro-6-deoxy-D-mannose. GDP-mannose <=> GDP-4-dehydro-6-deoxy-D-mannose + H2O (R00888, EC 4.2.1.47). Catalysed by GDPmannose 4,6-dehydratase: V568_101611, gmd (V568_200949).
Step 5: GDP-4-dehydro-6-deoxy-D-mannose => GDP-4-amino-4,6-dideoxy-alpha-D-mannose. GDP-4-amino-4,6-dideoxy-alpha-D-mannose + 2-Oxoglutarate <=> GDP-4-dehydro-6-deoxy-D-mannose + L-Glutamate (R10460, EC 2.6.1.102). Catalysed by perosamine synthetase: V568_101612.

## UDP-Xyl/L-Ara biosynthesis, UDP-Glc => UDP-Xyl => UDP-L-Ala (module M00997, partly present)
Step 1: UDP-glucose => UDP-glucuronate. UDP-glucose + H2O + 2 NAD+ <=> UDP-glucuronate + 2 NADH + 2 H+ (R00286, EC 1.1.1.22). Catalysed by UDPglucose 6-dehydrogenase: V568_200810.
Step 2: UDP-glucuronate => UDP-D-xylose. Reaction R01384.
Step 3: UDP-D-xylose <=> UDP-L-arabinose. UDP-L-arabinose <=> UDP-D-xylose (R01473, EC 5.1.3.5). Catalysed by UDP-arabinose 4-epimerase: V568_200813.

## Further reactions
- 1,6-Anhydro-N-acetyl-beta-muramate => N-Acetylmuramic acid 6-phosphate. ATP + 1,6-Anhydro-N-acetyl-beta-muramate + H2O <=> ADP + N-Acetylmuramic acid 6-phosphate (R12755, EC 2.7.1.170). Catalysed by anhydro-N-acetylmuramic acid kinase: V568_101180.
- N-Acetyl-D-mannosamine => N-Acetyl-D-mannosamine 6-phosphate. ATP + N-Acetyl-D-mannosamine <=> ADP + N-Acetyl-D-mannosamine 6-phosphate (R02705, EC 2.7.1.60). Catalysed by N-acetylmannosamine-6-phosphate 2-epimerase / N-acetylmannosamine kinase: V568_200959.
- N-Acetyl-D-mannosamine 6-phosphate <=> N-Acetyl-D-glucosamine 6-phosphate. N-Acetyl-D-glucosamine 6-phosphate <=> N-Acetyl-D-mannosamine 6-phosphate (R02087, EC 5.1.3.9). Catalysed by N-acetylmannosamine-6-phosphate 2-epimerase / N-acetylmannosamine kinase: V568_200959.
- N-Acetyl-D-glucosamine 6-phosphate => D-Glucosamine 6-phosphate. N-Acetyl-D-glucosamine 6-phosphate + H2O <=> D-Glucosamine 6-phosphate + Acetate (R02059, EC 3.5.1.25). Catalysed by N-acetylglucosamine-6-phosphate deacetylase: nagA (V568_200429).
- D-Glucosamine => D-Glucosamine 6-phosphate. ATP + D-Glucosamine <=> ADP + D-Glucosamine 6-phosphate (R01961, EC 2.7.1.8). Catalysed by glucosamine kinase: V568_200197, V568_200844.
- Chitobiose => N-Acetyl-D-glucosamine. Chitobiose + H2O <=> 2 N-Acetyl-D-glucosamine (R00022, EC 3.2.1.52). Catalysed by beta-N-acetylhexosaminidase: V568_101234.
- alpha-D-Glucose 6-phosphate <=> beta-D-Fructose 6-phosphate (R02740, EC 5.3.1.9). Catalysed by glucose-6-phosphate isomerase: V568_101860.
- alpha-D-Glucose 6-phosphate <=> D-Fructose 6-phosphate (R13199, EC 5.3.1.9). Catalysed by glucose-6-phosphate isomerase: V568_101860.
- D-Glucose 1-phosphate <=> CDP-glucose. CTP + D-Glucose 1-phosphate <=> Diphosphate + CDP-glucose (R00956, EC 2.7.7.33). Catalysed by glucose-1-phosphate cytidylyltransferase: V568_200927.
- D-Mannose => D-Mannose 6-phosphate. Protein N(pi)-phospho-L-histidine + D-Mannose <=> Protein histidine + D-Mannose 6-phosphate (R02630, EC 2.7.1.191). Catalysed by mannose PTS system EIIA component: V568_102310.
- D-Fructose => D-Fructose 6-phosphate. ATP + D-Fructose <=> ADP + D-Fructose 6-phosphate (R00760, EC 2.7.1.4). Catalysed by fructokinase: V568_102085.

## Modules complete in this genome
- UDP-Glc biosynthesis, Glc => UDP-Glc (M00549)
- UDP-GlcNAc biosynthesis, prokaryotes, Fru-6P => UDP-GlcNAc (M00909)
- UDP-MurNAc biosynthesis, Fru-6P => UDP-MurNAc (M00995)
- GDP-D-Rha4N biosynthesis, Fru-6P => GDP-D-Rha4N (M01006)
- GDP-Man biosynthesis, Fru-6P => GDP-Man (M01000)
